Organism: Phyllobacterium trifolii. Proteins placed by automatic annotation (unreviewed entries).

Member: phosphatidylglycerol--prolipoprotein diacylglyceryl transferase (EC 2.5.1.145). Genes: lgt (FHS21_001573, A0A839U3B8)
  L-cysteinyl-[prolipoprotein] + a 1,2-diacyl-sn-glycero-3-phospho-(1'-sn-glycerol) = an S-1,2-diacyl-sn-glyceryl-L-cysteinyl-[prolipoprotein] + sn-glycerol 1-phosphate + H(+) [RHEA:56712]

Pathway: lipoprotein biosynthesis (diacylglyceryl transfer) (protein modification) in Phyllobacterium trifolii.
